A KEGG organism pathway
Organism: Pelagibacterium nitratireducens (Prokaryotes > Bacteria > Alphaproteobacteria > Pelagibacterium)
Genes are placed on KEGG's reference pathway by orthology. The organism may not use every step.
Only part of this genome's gene assignments is listed here.

Reaction sequence 1 (genes listed for only part of it):
(1) L-Glutamate => N-Acetyl-L-glutamate. Reaction R00259.
(2) N-Acetyl-L-glutamate => N-Acetyl-L-glutamate 5-phosphate. ATP + N-Acetyl-L-glutamate <=> ADP + N-Acetyl-L-glutamate 5-phosphate (R02649, EC 2.7.2.8). Catalysed by acetylglutamate kinase: argB (V6617_16195).
(3) N-Acetyl-L-glutamate 5-phosphate => N-Acetyl-L-glutamate 5-semialdehyde. N-Acetyl-L-glutamate 5-semialdehyde + Orthophosphate + NADP+ <=> N-Acetyl-L-glutamate 5-phosphate + NADPH + H+ (R03443, EC 1.2.1.38). Catalysed by N-acetyl-gamma-glutamyl-phosphate reductase: argC (V6617_11125).
(4) N-Acetyl-L-glutamate 5-semialdehyde => N-Acetylornithine. Reaction R02283.
(5) N-Acetylornithine => L-Ornithine. N-Acetylornithine + H2O <=> Acetate + L-Ornithine (R00669, EC 3.5.1.16). Catalysed by acetylornithine deacetylase: argE (V6617_15350).

Reaction sequence 2 (genes listed for only part of it):
(1) Ammonia => L-Glutamine. ATP + L-Glutamate + Ammonia <=> ADP + Orthophosphate + L-Glutamine (R00253, EC 6.3.1.2). Catalysed by glutamine synthetase: glnA (V6617_09405).
(2) L-Glutamine => Carbamoyl phosphate. 2 ATP + L-Glutamine + HCO3- + H2O <=> 2 ADP + Orthophosphate + L-Glutamate + Carbamoyl phosphate (R00575, EC 6.3.5.5). Catalysed by carbamoyl-phosphate synthase large subunit: carB (V6617_06085); carbamoyl-phosphate synthase small subunit: carA (V6617_06140).
(3) Carbamoyl phosphate => L-Citrulline. Carbamoyl phosphate + L-Ornithine <=> Orthophosphate + L-Citrulline (R01398, EC 2.1.3.3). Catalysed by ornithine carbamoyltransferase: argF (V6617_14950).
(4) L-Citrulline => N-(L-Arginino)succinate. Reaction R01954.
(5) N-(L-Arginino)succinate => L-Arginine. N-(L-Arginino)succinate <=> Fumarate + L-Arginine (R01086, EC 4.3.2.1). Catalysed by argininosuccinate lyase: argH (V6617_02915), argH (V6617_15570).
(6) L-Arginine => CO2 + Ammonia. Reaction R13308.

Further reactions:
N-Acetyl-L-citrulline => L-Citrulline. N-Acetyl-L-citrulline + H2O <=> Acetate + L-Citrulline (R09107, EC 3.5.1.16). Catalysed by acetylornithine deacetylase: argE.
L-Arginine => L-Ornithine + Urea. L-Arginine + H2O <=> L-Ornithine + Urea (R00551, EC 3.5.3.1). Catalysed by arginase: rocF (V6617_09700).
L-Glutamate <=> Ammonia. L-Glutamate + NADP+ + H2O <=> 2-Oxoglutarate + Ammonia + NADPH + H+ (R00248, EC 1.4.1.4). Catalysed by glutamate dehydrogenase (NADP+): gdhA (V6617_02160).
L-Glutamine => Ammonia. L-Glutamine + H2O <=> L-Glutamate + Ammonia (R00256, EC 3.5.1.2, 6.3.5.5). Catalysed by carbamoyl-phosphate synthase large subunit: carB; carbamoyl-phosphate synthase small subunit: carA; phosphoribosylformylglycinamidine synthase subunit PurQ / glutaminase: purQ (V6617_07675).
Urea => Ammonia + HCO3-. Urea + 2 H2O <=> HCO3- + 2 Ammonia (R13420, EC 3.5.1.5). Catalysed by urease subunit alpha: ureC (V6617_17540).
2-Oxoglutarate => L-Glutamate. L-Aspartate + 2-Oxoglutarate <=> Oxaloacetate + L-Glutamate (R00355, EC 2.6.1.1). Catalysed by aspartate aminotransferase: V6617_16010.

Name of this pathway: Arginine biosynthesis - Pelagibacterium nitratireducens
KEGG pathway pnf00220
Class: Metabolism > Amino acid metabolism

Modules complete in this genome:
Ornithine biosynthesis, glutamate => ornithine (M00028)
